# Alanine, aspartate and glutamate metabolism - Auricularia subglabra
KEGG pathway adl00250
Organism: Auricularia subglabra (Eukaryotes > Fungi > Basidiomycetes > Agaricomycetes)
The steps and any description are KEGG's general ones. This genome's genes are matched to them by orthology.
Class: Metabolism > Amino acid metabolism

## GABA (gamma-Aminobutyrate) shunt (module M00027, complete in this genome)
1) L-Glutamate => 4-Aminobutanoate. L-Glutamate <=> 4-Aminobutanoate + CO2 (R00261, EC 4.1.1.15). Catalysed by glutamate decarboxylase: AURDEDRAFT_117124.
2) 4-Aminobutanoate <=> Succinate semialdehyde. 4-Aminobutanoate + 2-Oxoglutarate <=> Succinate semialdehyde + L-Glutamate (R01648, EC 2.6.1.19). Catalysed by 4-aminobutyrate aminotransferase: AURDEDRAFT_111128.
3) Succinate semialdehyde => Succinate. Succinate semialdehyde + NAD+ + H2O <=> Succinate + NADH + H+ (R00713, EC 1.2.1.16). Catalysed by succinate-semialdehyde dehydrogenase / glutarate-semialdehyde dehydrogenase: AURDEDRAFT_110448. Alternatively: Succinate semialdehyde + NADP+ + H2O <=> Succinate + NADPH + H+ (R00714, EC 1.2.1.16, 1.2.1.79). Catalysed by succinate-semialdehyde dehydrogenase / glutarate-semialdehyde dehydrogenase: AURDEDRAFT_110448.

## Further reactions
* L-Glutamate <=> Ammonia + 2-Oxoglutarate. L-Glutamate + NAD+ + H2O <=> 2-Oxoglutarate + Ammonia + NADH + H+ (R00243, EC 1.4.1.2). Catalysed by glutamate dehydrogenase: AURDEDRAFT_117639.
* L-Glutamine + 2-Oxoglutarate => L-Glutamate. 2 L-Glutamate + NAD+ <=> L-Glutamine + 2-Oxoglutarate + NADH + H+ (R00093, EC 1.4.1.14). Catalysed by glutamate synthase (NADH): AURDEDRAFT_114408.
* L-Glutamate => L-Glutamine. ATP + L-Glutamate + Ammonia <=> ADP + Orthophosphate + L-Glutamine (R00253, EC 6.3.1.2). Catalysed by glutamine synthetase: AURDEDRAFT_110420, AURDEDRAFT_65485.
* L-Glutamine => Ammonia + L-Glutamate. L-Glutamine + H2O <=> L-Glutamate + Ammonia (R00256, EC 6.3.5.5). Catalysed by carbamoyl-phosphate synthase large subunit: AURDEDRAFT_112655; carbamoyl-phosphate synthase small subunit: AURDEDRAFT_184489; carbamoyl-phosphate synthase / aspartate carbamoyltransferase: AURDEDRAFT_107770.
* L-Glutamine => Carbamoyl phosphate. 2 ATP + L-Glutamine + HCO3- + H2O <=> 2 ADP + Orthophosphate + L-Glutamate + Carbamoyl phosphate (R00575, EC 6.3.5.5). Catalysed by carbamoyl-phosphate synthase large subunit: AURDEDRAFT_112655; carbamoyl-phosphate synthase small subunit: AURDEDRAFT_184489; carbamoyl-phosphate synthase / aspartate carbamoyltransferase: AURDEDRAFT_107770.
* 2-Oxoglutaramate => 2-Oxoglutarate. 2-Oxoglutaramate + H2O <=> 2-Oxoglutarate + Ammonia (R00269, EC 3.5.1.3). Catalysed by omega-amidase: AURDEDRAFT_134427.
* L-Glutamine => D-Glucosamine 6-phosphate. L-Glutamine + D-Fructose 6-phosphate <=> L-Glutamate + D-Glucosamine 6-phosphate (R00768, EC 2.6.1.16). Catalysed by glutamine---fructose-6-phosphate transaminase (isomerizing): AURDEDRAFT_112364, AURDEDRAFT_137307.
* L-Glutamine => 5-Phosphoribosylamine. 5-Phosphoribosylamine + Diphosphate + L-Glutamate <=> L-Glutamine + 5-Phospho-alpha-D-ribose 1-diphosphate + H2O (R01072, EC 2.4.2.14). Catalysed by amidophosphoribosyltransferase: AURDEDRAFT_114435.
* (S)-1-Pyrroline-5-carboxylate <=> L-Glutamate. (S)-1-Pyrroline-5-carboxylate + NAD+ + 2 H2O <=> L-Glutamate + NADH + H+ (R00707, EC 1.2.1.88). Catalysed by 1-pyrroline-5-carboxylate dehydrogenase: AURDEDRAFT_92989.
* (S)-1-Pyrroline-5-carboxylate <=> L-Glutamate. (S)-1-Pyrroline-5-carboxylate + NADP+ + 2 H2O <=> L-Glutamate + NADPH + H+ (R00708, EC 1.2.1.88). Catalysed by 1-pyrroline-5-carboxylate dehydrogenase: AURDEDRAFT_92989.
* L-Alanine <=> Pyruvate. L-Alanine + 2-Oxoglutarate <=> Pyruvate + L-Glutamate (R00258, EC 2.6.1.2). Catalysed by alanine transaminase: AURDEDRAFT_111540.
* L-Alanine => Pyruvate. L-Alanine + Glyoxylate <=> Pyruvate + Glycine (R00369, EC 2.6.1.44). Catalysed by alanine-glyoxylate transaminase / serine-glyoxylate transaminase / serine-pyruvate transaminase: AURDEDRAFT_113262.
* 2-Oxosuccinamate => Oxaloacetate. 2-Oxosuccinamate + H2O <=> Oxaloacetate + Ammonia (R00348, EC 3.5.1.3). Catalysed by omega-amidase: AURDEDRAFT_134427.
* L-Aspartate <=> Oxaloacetate. L-Aspartate + 2-Oxoglutarate <=> Oxaloacetate + L-Glutamate (R00355, EC 2.6.1.1). Catalysed by aspartate aminotransferase, cytoplasmic: AURDEDRAFT_180660; aspartate aminotransferase, mitochondrial: AURDEDRAFT_111475.
* L-Asparagine => L-Aspartate. L-Asparagine + H2O <=> L-Aspartate + Ammonia (R00485, EC 3.5.1.1). Catalysed by L-asparaginase / beta-aspartyl-peptidase: AURDEDRAFT_111244.
* L-Aspartate <=> L-Asparagine. ATP + L-Aspartate + L-Glutamine + H2O <=> AMP + Diphosphate + L-Asparagine + L-Glutamate (R00578, EC 6.3.5.4). Catalysed by asparagine synthase (glutamine-hydrolysing): AURDEDRAFT_96785.
* L-Aspartate => N6-(1,2-Dicarboxyethyl)-AMP. GTP + IMP + L-Aspartate <=> GDP + Orthophosphate + N6-(1,2-Dicarboxyethyl)-AMP (R01135, EC 6.3.4.4). Catalysed by adenylosuccinate synthase: AURDEDRAFT_110964.
* N6-(1,2-Dicarboxyethyl)-AMP => Fumarate. N6-(1,2-Dicarboxyethyl)-AMP <=> Fumarate + AMP (R01083, EC 4.3.2.2). Catalysed by adenylosuccinate lyase: AURDEDRAFT_111970.
* L-Aspartate => N-Carbamoyl-L-aspartate. Carbamoyl phosphate + L-Aspartate <=> Orthophosphate + N-Carbamoyl-L-aspartate (R01397, EC 2.1.3.2). Catalysed by carbamoyl-phosphate synthase / aspartate carbamoyltransferase: AURDEDRAFT_107770.
* L-Aspartate => N-(L-Arginino)succinate. ATP + L-Citrulline + L-Aspartate <=> AMP + Diphosphate + N-(L-Arginino)succinate (R01954, EC 6.3.4.5). Catalysed by argininosuccinate synthase: AURDEDRAFT_114520.
* N-(L-Arginino)succinate => Fumarate. N-(L-Arginino)succinate <=> Fumarate + L-Arginine (R01086, EC 4.3.2.1). Catalysed by argininosuccinate lyase: AURDEDRAFT_110860.

## Compounds on the reference map, across all species
Ammonia; Pyruvate; L-Glutamate; 2-Oxoglutarate; Oxaloacetate; L-Alanine; Succinate; L-Aspartate; L-Glutamine; Fumarate; L-Asparagine; Citrate; Carbamoyl phosphate; Succinate semialdehyde; 4-Aminobutanoate; D-Glucosamine 6-phosphate; D-Aspartate; N-Carbamoyl-L-aspartate; 2-Oxoglutaramate; N-Acetyl-L-aspartate; 2-Oxosuccinamate; 5-Phosphoribosylamine; N-(L-Arginino)succinate; N6-(1,2-Dicarboxyethyl)-AMP; (S)-1-Pyrroline-5-carboxylate; N-Acetylaspartylglutamate; beta-Citryl-L-glutamate; N-Acetylaspartylglutamylglutamate

## Modules complete in this genome
* GABA (gamma-Aminobutyrate) shunt (M00027)

## Related pathways
* Glycolysis / Gluconeogenesis; Citrate cycle (TCA cycle); Arginine biosynthesis; Purine metabolism; Pyrimidine metabolism; Glycine, serine and threonine metabolism; Monobactam biosynthesis; Lysine biosynthesis; Arginine and proline metabolism; Histidine metabolism; beta-Alanine metabolism; Cyanoamino acid metabolism; D-Amino acid metabolism; Glutathione metabolism; Amino sugar and nucleotide sugar metabolism; Pyruvate metabolism; Glyoxylate and dicarboxylate metabolism; Butanoate metabolism; C5-Branched dibasic acid metabolism; Nicotinate and nicotinamide metabolism; Pantothenate and CoA biosynthesis; Porphyrin metabolism; Nitrogen metabolism
